1433513.3 (emmamglass/ProbioticsAndWomensHealth): Nitrogen metabolism
Organism: Streptococcus gwangjuensis
3 reactions and 5 genes.
The model file names no subsystems; reactions are grouped by the subsystem or pathway that their identifiers have in BiGG, VMH, KEGG or MetaCyc, so a group may be only a fragment of its pathway.
Identifiers like sgw:D7D53_02675 are KEGG genes, often of other species, which seem to stand in for this genome's matching genes.

- Carbamate + ATP <=> ADP + Carbamoylphosphate in the cytosol. ATP:carbamate phosphotransferase (EC 2.7.2.2), encoded by sgw:D7D53_02675 or std:SPPN_06340 or haxi:HAALTHF_04080n.
- Ethylnitronate + O2 + H+ + FMNH2 <=> H2O + FMN + Acetaldehyde + Nitrite in the cytosol. ethylnitronate:oxygen 2-oxidoreductase (nitrite-forming) (EC 1.13.12.16), encoded by amij:EQM06_11510.
- 3 NADH + 4 H+ + Nitrite => NH4OH + H2O + 3 NAD in the cytosol. ammonium-hydroxide:NADP+ oxidoreductase (EC 1.7.1.4), encoded by hpk:Hprae_0884.

Genes: sgw:D7D53_02675, std:SPPN_06340, haxi:HAALTHF_04080n, hpk:Hprae_0884, amij:EQM06_11510